Tricarboxylic acid cycle in Elsinoe australis

Class: Carbohydrate metabolism. Proteins placed by automatic annotation (unreviewed entries).

Sub-pathway: succinate from succinyl-CoA (ligase route)
Step 1 of 1: succinate--CoA ligase (ADP-forming) (EC 6.2.1.5). Genes: B9Z65_3269 (A0A2P7ZXW9), B9Z65_4617 (A0A2P8A5J8)
  succinate + ATP + CoA = succinyl-CoA + ADP + phosphate [RHEA:17661]

Sub-pathway: fumarate from succinate (eukaryal route)
Step 1 of 1: succinate dehydrogenase (EC 1.3.5.1). Genes: B9Z65_2761 (A0A2P8A4I4), B9Z65_4661 (A0A2P8A5N2)
  a quinone + succinate = fumarate + a quinol [RHEA:40523]
